Organism: Pseudolysinimonas yzui. Proteins placed by automatic annotation (unreviewed entries).

Sub-pathway: ppGpp from GTP
Step 1 of 2: GTP diphosphokinase (EC 2.7.6.5). Genes: relA (GCM10011600_06990, A0A8J3M2R4)
  GTP + ATP = guanosine 3'-diphosphate 5'-triphosphate + AMP [RHEA:22088]

Pathway: ppGpp biosynthesis (purine metabolism) in Pseudolysinimonas yzui.
